L-histidine biosynthesis in Thermus oshimai JL-2

Class: Amino-acid biosynthesis. Proteins placed by automatic annotation (unreviewed entries).

Sub-pathway: L-histidine from 5-phospho-alpha-D-ribose 1-diphosphate
Step 1 of 9: ATP phosphoribosyltransferase (EC 2.4.2.17). Genes: hisG (Theos_0239, K7RFJ9)
  1-(5-phospho-beta-D-ribosyl)-ATP + diphosphate = 5-phospho-alpha-D-ribose 1-diphosphate + ATP [RHEA:18473]
Step 3 of 9: phosphoribosyl-AMP cyclohydrolase (EC 3.5.4.19); phosphoribosyl-ATP diphosphatase (EC 3.6.1.31). Genes: hisI (Theos_1643, K7QVP6)
  1-(5-phospho-beta-D-ribosyl)-5'-AMP + H2O = 1-(5-phospho-beta-D-ribosyl)-5-[(5-phospho-beta-D-ribosylamino)methylideneamino]imidazole-4-carboxamide [RHEA:20049]
  1-(5-phospho-beta-D-ribosyl)-ATP + H2O = 1-(5-phospho-beta-D-ribosyl)-5'-AMP + diphosphate + H(+) [RHEA:22828]
Step 4 of 9: 1-(5-phosphoribosyl)-5-[(5-phosphoribosylamino)methylideneamino]imidazole-4-carboxamide isomerase (EC 5.3.1.16). Genes: hisA (Theos_1182, K7R5K8)
  1-(5-phospho-beta-D-ribosyl)-5-[(5-phospho-beta-D-ribosylamino)methylideneamino]imidazole-4-carboxamide = 5-[(5-phospho-1-deoxy-D-ribulos-1-ylimino)methylamino]-1-(5-phospho-beta-D-ribosyl)imidazole-4-carboxamide [RHEA:15469]
Step 5 of 9: imidazole glycerol-phosphate synthase (EC 4.3.2.10). Genes: hisF (Theos_1642, K7R078)
  5-[(5-phospho-1-deoxy-D-ribulos-1-ylimino)methylamino]-1-(5-phospho-beta-D-ribosyl)imidazole-4-carboxamide + L-glutamine = D-erythro-1-(imidazol-4-yl)glycerol 3-phosphate + 5-amino-1-(5-phospho-beta-D-ribosyl)imidazole-4-carboxamide + L-glutamate + H(+) [RHEA:24793]
Step 5 of 9: imidazole glycerol-phosphate synthase (EC 4.3.2.10); glutaminase (EC 3.5.1.2). Genes: hisH (Theos_0731, K7QUD0)
  5-[(5-phospho-1-deoxy-D-ribulos-1-ylimino)methylamino]-1-(5-phospho-beta-D-ribosyl)imidazole-4-carboxamide + L-glutamine = D-erythro-1-(imidazol-4-yl)glycerol 3-phosphate + 5-amino-1-(5-phospho-beta-D-ribosyl)imidazole-4-carboxamide + L-glutamate + H(+) [RHEA:24793]
  L-glutamine + H2O = L-glutamate + NH4(+) [RHEA:15889]
Step 6 of 9: imidazoleglycerol-phosphate dehydratase (EC 4.2.1.19). Genes: hisB (Theos_0730, K7QYR0)
  D-erythro-1-(imidazol-4-yl)glycerol 3-phosphate = 3-(imidazol-4-yl)-2-oxopropyl phosphate + H2O [RHEA:11040]
Step 7 of 9: histidinol-phosphate transaminase (EC 2.6.1.9). Genes: hisC (Theos_0729, K7R4I8)
  L-histidinol phosphate + 2-oxoglutarate = 3-(imidazol-4-yl)-2-oxopropyl phosphate + L-glutamate [RHEA:23744]
Step 8 of 9: histidinol-phosphatase (EC 3.1.3.15). Genes: Theos_1961 (K7R0Y2)
  L-histidinol phosphate + H2O = L-histidinol + phosphate [RHEA:14465]
Step 9 of 9: histidinol dehydrogenase (EC 1.1.1.23). Genes: hisD (Theos_1430, K7QVD7)
  L-histidinol + 2 NAD(+) + H2O = L-histidine + 2 NADH + 3 H(+) [RHEA:20641]

Not placed at a step:
Other members. Genes: hisZ (Theos_0238, K7QTN8)
